# Photosynthesis > photophosphorylation > photosystem I > assembly and maintenance > assembly factor (YCF4)

Organism: Hordeum vulgare
Source: MapMan bin assignment (PLAZA 5.0)

Genes assigned to this bin (1):
- Horvu_MOREX_Un01G042900

Identifier: 1.1.4.3.4
Parent bin: Photosynthesis > photophosphorylation > photosystem I > assembly and maintenance
